Pathway: RNA degradation - Pseudophryne corroboree (corroboree frog)
KEGG pathway pcob03018
Organism: Pseudophryne corroboree (corroboree frog) (Eukaryotes > Animals > Amphibians > Anura)
The steps and any description are KEGG's general ones. This genome's genes are matched to them by orthology.
Class: Genetic Information Processing > Folding, sorting and degradation

[Interactions and regulation (reference wiring, genes placed by orthology)]
- PABPC1/PABPC4/PABPC1L activates CNOT7/CNOT8.

[Genes]
- PFKP (134927539): 6-phosphofructokinase 1 [K00850; EC 2.7.1.11]
- PFKL (134945079): 6-phosphofructokinase 1 [K00850; EC 2.7.1.11]
- 135009056: 6-phosphofructokinase 1 [K00850; EC 2.7.1.11]
- PNPT1 (134910323): polyribonucleotide nucleotidyltransferase [K00962; EC 2.7.7.8]
- PARN (134945186): poly(A)-specific ribonuclease [K01148; EC 3.1.13.4]
- HSPA9 (134933237): molecular chaperone DnaK [K04043]
- HSPD1 (134945065): chaperonin GroEL [K04077; EC 5.6.1.7]
- EXOSC1 (135056772): exosome complex component CSL4 [K07573]
- EXOSC4 (134927127): exosome complex component RRP41 [K11600]
- CNOT3 (134966258): CCR4-NOT transcription complex subunit 3 [K12580]
- CNOT7 (134924547): CCR4-NOT transcription complex subunit 7/8 [K12581]
- CNOT8 (134933285): CCR4-NOT transcription complex subunit 7/8 [K12581]
- DIS3 (135017241): exosome complex exonuclease DIS3/RRP44 [K12585; EC 3.1.13.-]
- MPHOSPH6 (134969789): M-phase phosphoprotein 6, animal type [K12593]
- MTREX (135056707): ATP-dependent RNA helicase DOB1 [K12598; EC 5.6.2.6]
- SKIC2 (134949512): antiviral helicase SKI2 [K12599; EC 5.6.2.6]
- SKIC8 (135013733): WD repeat-containing protein 61 [K12602]
- CNOT6L (134911359): CCR4-NOT transcription complex subunit 6 [K12603; EC 3.1.13.4]
- CNOT1 (134969715): CCR4-NOT transcription complex subunit 1 [K12604]
- CNOT2 (134932762): CCR4-NOT transcription complex subunit 2 [K12605]
- CNOT9 (134944954): CCR4-NOT transcription complex subunit 9 [K12606]
- DDX6 (134966604): ATP-dependent RNA helicase DDX6/DHH1 [K12614; EC 5.6.2.7]
- XRN2 (134910314): 5'-3' exoribonuclease 2 [K12619; EC 3.1.13.-]
- LSM1 (134936550): U6 snRNA-associated Sm-like protein LSm1 [K12620]
- LSM3 (134958565): U6 snRNA-associated Sm-like protein LSm3 [K12622]
- LSM4 (134909429): U6 snRNA-associated Sm-like protein LSm4 [K12623]
- LSM5 (134927719): U6 snRNA-associated Sm-like protein LSm5 [K12624]
- LSM6 (134921449): U6 snRNA-associated Sm-like protein LSm6 [K12625]
- LSM7 (134914745): U6 snRNA-associated Sm-like protein LSm7 [K12626]
- LSM8 (134935377): U6 snRNA-associated Sm-like protein LSm8 [K12627]
- PABPC1 (134928465): polyadenylate-binding protein [K13126]
- PABPC4 (135032142): polyadenylate-binding protein [K13126]
- PABPC1L (135055467): polyadenylate-binding protein [K13126]
